Organism: Solanum lycopersicum
Source: MapMan bin assignment (MapMan store resource 539)

Polymerase activities (43):
CIP5, CITRX, FESOD, LOC101055518, LOC101055537, LOC101246046, LOC101246360, LOC101248277, LOC101248495, LOC101249346, LOC101252349, LOC101253926, LOC101255094, LOC101256231, LOC101259968, LOC101260218, LOC101262199, LOC101262600, LOC101263249, LOC101263810, LOC101264624, LOC101267802, LOC104647252, rpoA, rpoB,
rpoC1, rpoC2, Solyc00g500052, Solyc00g500135, Solyc00g500157, Solyc00g500205, Solyc00g500290, Solyc00g500319, Solyc02g079730, Solyc02g089330, Solyc02g089340, Solyc02g092310, Solyc03g081300, Solyc06g005710, Solyc08g076020, Solyc09g011830, Solyc09g050062, Solyc09g056160

Transcriptional regulation (37):
- LOC101267870 (transcription termination factor MTERF9, chloroplastic)
- LOC101249514 (transcription termination factor MTERF2, chloroplastic-like)
- LOC101263418 (RNA polymerase sigma factor sigA)
- Solyc04g072490
- Solyc11g017050
- LOC101252660 (RNA polymerase sigma factor sigE, chloroplastic/mitochondrial)
- Solyc11g022600
- LOC101251063 (transcription termination factor MTERF6, chloroplastic/mitochondrial)
- LOC101250749 (transcription termination factor MTEF18, mitochondrial)
- Solyc01g087690
- Solyc02g069320
- LOC101263246 (RNA polymerase sigma factor sigB)
- LOC101255820 (protein SEEDLING LETHAL 1, chloroplastic)
- LOC101268893 (RNA polymerase sigma factor sigC)
- LOC101255083 (transcription termination factor MTERF5, chloroplastic-like)
- Solyc11g044360
- LOC101268097 (transcription termination factor MTERF6, chloroplastic/mitochondrial)
- LOC101259687 (transcription termination factor MTEF1, chloroplastic)
- LOC101267154 (RNA polymerase sigma factor sigF, chloroplastic)
- LOC101247175 (transcription termination factor MTERF5, chloroplastic)
- LOC101248094 (transcription termination factor MTERF4, chloroplastic)
- LOC101266630 (transcription termination factor MTERF6, chloroplastic/mitochondrial)
- Solyc12g010650
- Solyc04g072540
- Solyc04g072510
- LOC101252856 (RNA polymerase sigma factor sigA)
- Solyc05g007840
- LOC101250346 (transcription termination factor MTERF2, chloroplastic)
- Solyc04g072530
- Solyc04g072520
- Solyc04g051880
- LOC101266172 (transcription termination factor MTEF1, chloroplastic)
- Solyc11g017430
- LOC101244846 (transcription termination factor MTEF18, mitochondrial-like)
- Solyc03g124040
- Solyc03g081300
- LOC101266869 (transcription termination factor MTERF15, mitochondrial)

MapMan bin: RNA biosynthesis > organelle machinery
Identifier: 15.6
Parent bin: RNA biosynthesis
Child terms with annotated genes: RNA biosynthesis > organelle machinery > RNA polymerase activities (43); RNA biosynthesis > organelle machinery > transcriptional regulation (37)
